Organism: Brachypodium distachyon
Source: MapMan bin assignment (PLAZA 5.0)

Circadian clock system (23):
- LOC100839860 (two-component response regulator-like APRR3)
- LOC100838991 (ELF3-like protein 2)
- LOC100825357 (protein TIME FOR COFFEE)
- LOC100840348 (two-component response regulator-like PRR73)
- LOC104583882 (transcription factor TCP7-like)
- LOC100823927 (two-component response regulator-like PRR95)
- LOC100826655 (protein LNK2)
- LOC100839739 (protein ELF4-LIKE 4)
- LOC100838310 (protein CCA1)
- LOC100821927 (protein REVEILLE 6)
- LOC100831155 (two-component response regulator-like PRR1)
- LOC100834697 (transcription factor PCL1)
- LOC100829960 (protein XAP5 CIRCADIAN TIMEKEEPER)
- LOC100827099 (protein LNK1)
- LOC100839627 (protein ELF4-LIKE 4)
- LOC100832887 (UPF0235 protein At5g63440)
- LOC100832932 (protein REVEILLE 6)
- LOC100838360 (two-component response regulator-like PRR37)
- LOC100835129 (U6 small nuclear RNA (adenine-(43)-N(6))-methyltransferase)
- LOC100833201 (protein ELF4-LIKE 4)
- LOC100827968 (transcription factor TCP20)
- LOC100822452 (transcription factor TCP7)
- LOC100821007 (uncharacterized LOC100821007)

TOR (Target Of Rapamycin) signalling (10):
LOC100835842, LOC100841099, LOC100844178, LOC100830609, LOC100844309, LOC100827308, LOC100828359, LOC100824453, LOC100842871, LOC100824458

UPR (Unfolded Protein Response) signalling (16):
Bradi1g39097 LOC100823661 LOC100821439 LOC100846036 LOC100840894 LOC100846648 LOC100822009 LOC100833665 LOC100835636 LOC100822086 LOC100836250 LOC100822360 LOC100831757 LOC100841320 LOC100828948 LOC100831124

RAM of Ace2 and Morphogenesis) signalling (15):
LOC100822090 LOC100823481 LOC100825345 LOC100830257 LOC100830421 LOC100830830 LOC100834913 LOC100835605 LOC100835698 LOC100838065 LOC100840725 LOC100841765 LOC100844250 LOC100844593 LOC100845707

PpGpp (hyperphosphorylated guanylate) signalling (4):
- LOC100823082 (probable GTP diphosphokinase RSH2, chloroplastic)
- LOC100846443 (putative GTP diphosphokinase RSH1, chloroplastic)
- LOC100831036 (probable GTP diphosphokinase CRSH1, chloroplastic)
- LOC100834052 (probable GTP diphosphokinase RSH3, chloroplastic)

Programmed Cell Death (PCD) system (34):
LOC100826480 LOC100840817 LOC100833696 LOC100834276 LOC112271102 LOC100836742 LOC100832520 LOC100822229 LOC100831802 LOC100824714 LOC100844237 LOC100833299 LOC100843575 LOC100844551 LOC100829185 LOC100835846 LOC100834824 LOC100834800 LOC100835743 LOC100825337 LOC100839106 LOC100843466 LOC100835013 LOC100821698 LOC100837007
LOC100825856 LOC100825729 LOC100824424 LOC100831340 LOC100825944 LOC100842744 LOC100825445 LOC100821265 LOC100823658

SnRK1-kinase regulatory system (40):
- LOC100824128 (uncharacterized LOC100824128)
- LOC100826263 (uncharacterized LOC100826263)
- LOC100831233 (SNF1-related protein kinase regulatory subunit gamma-1)
- LOC100826504 (serine/threonine-protein kinase GRIK1)
- LOC100830428 (uncharacterized LOC100830428)
- LOC100837253 (SNF1-related protein kinase regulatory subunit beta-1)
- LOC100833077 (protein MARD1)
- LOC100832899 (uncharacterized LOC100832899)
- LOC100827581 (uncharacterized LOC100827581)
- LOC100822402 (uncharacterized LOC100822402)
- LOC100830725 (SNF1-related protein kinase regulatory subunit beta-3)
- LOC100837238 (uncharacterized LOC100837238)
- Bradi1g21430
- LOC100844787 (uncharacterized LOC100844787)
- LOC100845407 (uncharacterized LOC100845407)
- LOC100821368 (uncharacterized LOC100821368)
- LOC100826964 (uncharacterized LOC100826964)
- LOC100838231 (uncharacterized LOC100838231)
- LOC100828193 (SNF1-related protein kinase regulatory subunit gamma-1-like)
- LOC100822608 (uncharacterized LOC100822608)
- LOC100835106 (uncharacterized LOC100835106)
- LOC100821938 (uncharacterized LOC100821938)
- LOC100834265 (SNF1-related protein kinase regulatory subunit gamma-1)
- LOC100821672 (uncharacterized LOC100821672)
- LOC100821786 (SNF1-related protein kinase regulatory subunit beta-1)
- LOC100822298 (uncharacterized LOC100822298)
- LOC100839912 (serine/threonine protein kinase OSK1)
- LOC100825384 (serine, glycine and glutamine-rich protein)
- LOC112271736 (uncharacterized LOC112271736)
- LOC100835781 (sucrose nonfermenting 4-like protein)
- LOC100821069 (angiomotin)
- LOC100839281 (uncharacterized LOC100839281)
- LOC100844830 (sucrose nonfermenting 4-like protein)
- LOC100823360 (SNF1-related protein kinase regulatory subunit gamma-1)
- LOC100836644 (serine/threonine protein kinase OSK1)
- LOC100832804 (serine/threonine protein kinase OSK4)
- LOC100830122 (uncharacterized LOC100830122)
- LOC100846536 (SNF1-related protein kinase regulatory subunit beta-1)
- Bradi3g52009
- LOC100838840 (protein MARD1)

Rop-GTPase regulatory system (59):
LOC100835450 LOC100836912 LOC100837707 LOC100828848 LOC100838888 LOC100846182 LOC100829906 LOC100837898 LOC100828409 LOC100838255 LOC100835327 LOC100831364 LOC100826205 Bradi3g51696 LOC100832255 LOC100838298 LOC100844470 LOC100838482 LOC100845460 LOC100846376 LOC100833659 LOC100845304 LOC100845405 LOC100830791 LOC100842082
LOC100841296 LOC100830424 LOC100821144 LOC100826846 LOC106865853 LOC100832158 LOC100833165 LOC100836854 LOC100828208 LOC100835326 LOC100840558 LOC100824900 LOC100829739 LOC100831438 LOC100843835 LOC100837334 LOC100828242 LOC100844670 LOC104583124 LOC100842108 LOC100844022 LOC100826387 LOC100841234 LOC112271858 LOC100846608
LOC100829025 LOC100834696 Bradi5g03624 LOC100826087 LOC100826067 LOC100830301 LOC100839935 LOC100829485 LOC100828062

Phosphatidylinositol and inositol phosphate system (81):
- LOC100823434 (type IV inositol polyphosphate 5-phosphatase 11)
- LOC100839658 (type I inositol polyphosphate 5-phosphatase 10)
- LOC100838416 (type II inositol polyphosphate 5-phosphatase 15)
- LOC100831074 (phosphoinositide phosphatase SAC8)
- LOC100833231 (type IV inositol polyphosphate 5-phosphatase 7)
- LOC100832757 (phosphatidylinositol 3-kinase, root isoform)
- LOC100839274 (phosphoinositide phospholipase C 2)
- LOC100830891 (inositol hexakisphosphate and diphosphoinositol-pentakisphosphate kinase VIP2)
- LOC100837336 (phosphatidylinositol 4-phosphate 5-kinase 1)
- LOC100829999 (type IV inositol polyphosphate 5-phosphatase 3)
- LOC100832116 (probable CDP-diacylglycerol--inositol 3-phosphatidyltransferase 2)
- LOC100840849 (type I inositol polyphosphate 5-phosphatase 4)
- LOC100842392 (phosphoinositide phosphatase SAC7)
- LOC100833495 (phosphatidylinositol-3-phosphatase myotubularin-1)
- LOC100838652 (phosphoinositide phosphatase SAC2)
- LOC100833209 (phosphoinositide phosphatase SAC2)
- Bradi4g26530
- LOC104581874 (type I inositol polyphosphate 5-phosphatase 4)
- LOC100821360 (inositol-pentakisphosphate 2-kinase IPK1)
- LOC100831276 (type I inositol polyphosphate 5-phosphatase 5)
- LOC100846535 (phosphatidylinositol 3,4,5-trisphosphate 3-phosphatase and protein-tyrosine-phosphatase PTEN2A)
- LOC100830370 (phosphatidylinositol 4-phosphate 5-kinase 6)
- LOC100825249 (type IV inositol polyphosphate 5-phosphatase 9)
- LOC100831986 (phosphoinositide phospholipase C 2)
- LOC100842385 (phosphatidylinositol 4-kinase beta 1)
- LOC100829995 (type I inositol polyphosphate 5-phosphatase 10)
- Bradi2g21850
- LOC100829725 (type I inositol polyphosphate 5-phosphatase 4)
- LOC100837016 (inositol-tetrakisphosphate 1-kinase 6)
- LOC100839116 (inositol-3-phosphate synthase 1)
- LOC100839321 (type II inositol polyphosphate 5-phosphatase 15)
- LOC100842336 (inositol hexakisphosphate and diphosphoinositol-pentakisphosphate kinase VIP1)
- Bradi1g11530
- LOC100840369 (phosphoinositide phospholipase C 6)
- LOC100826194 (probable CDP-diacylglycerol--inositol 3-phosphatidyltransferase 2)
- LOC100834445 (phosphatidylinositol 4-kinase alpha 1)
- LOC100842175 (inositol-3-phosphate synthase)
- LOC100823772 (phosphatase IMPL1, chloroplastic)
- LOC100829310 (type II inositol polyphosphate 5-phosphatase 15)
- LOC100838463 (type I inositol polyphosphate 5-phosphatase 1)
- LOC100823065 (phosphoinositide phosphatase SAC2)
- LOC100839314 (inositol-tetrakisphosphate 1-kinase 4)
- LOC100825755 (phosphatidylinositol 4-phosphate 5-kinase 2)
- LOC100839356 (putative 1-phosphatidylinositol-3-phosphate 5-kinase FAB1D)
- LOC100821944 (inositol-tetrakisphosphate 1-kinase 1)
- LOC100835524 (type I inositol polyphosphate 5-phosphatase 8)
- LOC100824299 (phosphatidylinositol 3-kinase, root isoform)
- LOC100846412 (phosphatidylinositol 4-phosphate 5-kinase 9)
- LOC100824610 (inositol-tetrakisphosphate 1-kinase 1)
- LOC100828766 (phosphatidylinositol 4-phosphate 5-kinase 6)
- LOC100824122 (protein VAC14 homolog)
- LOC100822923 (phosphatidylinositol 4-phosphate 5-kinase 4)
- LOC100830356 (type IV inositol polyphosphate 5-phosphatase 9)
- LOC100845478 (probable phosphoinositide phosphatase SAC9)
- LOC100832157 (putative 1-phosphatidylinositol-3-phosphate 5-kinase FAB1C)
- LOC100836814 (phosphatidylinositol 4-kinase gamma 5)
- LOC100834366 (phosphatidylinositol 4-phosphate 5-kinase 9)
- LOC100826575 (phosphatidylinositol 4-kinase gamma 6)
- LOC100823539 (phosphatidylinositol 4-phosphate 5-kinase 6)
- LOC100844148 (inositol monophosphatase 3)
- LOC100835073 (phosphatidylinositol 4-kinase gamma 6)
- LOC100835224 (phosphoinositide phospholipase C 2)
- LOC100821019 (phosphatidylinositol 4-kinase gamma 4)
- LOC100827052 (phosphatidylinositol 4-kinase gamma 8)
- LOC100840550 (1-phosphatidylinositol-3-phosphate 5-kinase FAB1B)
- LOC100844934 (3'(2'),5'-bisphosphate nucleotidase)
- LOC100842509 (putative 1-phosphatidylinositol-3-phosphate 5-kinase FAB1C)
- LOC100828607 (type IV inositol polyphosphate 5-phosphatase 9)
- LOC100844458 (putative 1-phosphatidylinositol-3-phosphate 5-kinase FAB1D)
- LOC100824997 (type IV inositol polyphosphate 5-phosphatase 3)
- LOC100830124 (phosphoinositide phosphatase SAC1)
- LOC100838597 (putative 1-phosphatidylinositol-3-phosphate 5-kinase FAB1D)
- LOC100829688 (type I inositol polyphosphate 5-phosphatase 1)
- LOC100840298 (uncharacterized LOC100840298)
- LOC100826765 (type I inositol polyphosphate 5-phosphatase 5)
- LOC100844095 (1-phosphatidylinositol-3-phosphate 5-kinase FAB1A)
- LOC100833213 (phosphoinositide phosphatase SAC7)
- LOC100828725 (type IV inositol polyphosphate 5-phosphatase 7)
- LOC100838319 (inositol polyphosphate multikinase IPK2)
- LOC100824952 (inositol-tetrakisphosphate 1-kinase 3)
- LOC100828473 (phosphatidylinositol 4-kinase gamma 5)

Pyrophosphate homeostasis (11):
LOC100821009, LOC100821202, LOC100825313, LOC100827063, LOC100829807, LOC100832532, LOC100833667, LOC100835404, LOC100836640, LOC100837956, LOC100842635

Calcium-dependent signalling (115):
- LOC100823165 (CBL-interacting protein kinase 30)
- LOC100842218 (probable calcium-binding protein CML31)
- LOC100837560 (calmodulin)
- LOC100830701 (CBL-interacting protein kinase 2)
- LOC100821971 (calmodulin-like protein 1)
- LOC100826885 (probable calcium-binding protein CML8)
- LOC100835784 (calcium-dependent protein kinase 28)
- LOC100829958 (calcium-dependent protein kinase 22)
- LOC100842693 (probable calcium-binding protein CML50)
- LOC100824051 (calcium-dependent protein kinase 19)
- LOC100828288 (calcium-dependent protein kinase 15)
- LOC100839810 (CBL-interacting protein kinase 11)
- LOC100840235 (probable calcium-binding protein CML7)
- LOC100829094 (uncharacterized LOC100829094)
- CBL2 (calcineurin B-like protein 2-like)
- LOC100826886 (calcineurin B-like protein 1)
- LOC100821473 (CBL-interacting protein kinase 31)
- Bradi2g61156
- LOC100832235 (CBL-interacting protein kinase 5)
- LOC100844343 (probable calcium-binding protein CML13)
- LOC100831178 (CBL-interacting protein kinase 15-like)
- LOC100823874 (CBL-interacting protein kinase 1)
- Bradi2g21790
- LOC100832463 (probable calcium-binding protein CML21)
- LOC100831655 (calcium-dependent protein kinase 4)
- LOC100835472 (calmodulin-like protein 4)
- LOC100839997 (calmodulin-3)
- LOC100843657 (probable calcium-binding protein CML15)
- LOC100840608 (probable calcium-binding protein CML14)
- LOC100822168 (polcalcin Phl p 7)
- LOC100828546 (CBL-interacting protein kinase 15-like)
- LOC100833425 (calmodulin-beta)
- LOC100839618 (probable calcium-binding protein CML20)
- LOC100832020 (probable calcium-binding protein CML21)
- LOC100835577 (calcium-dependent protein kinase 24)
- LOC100832077 (calcium-dependent protein kinase 7)
- LOC100845728 (calmodulin)
- LOC100837725 (uncharacterized LOC100837725)
- LOC100826698 (probable calcium-binding protein CML41)
- LOC100823960 (CBL-interacting protein kinase 21)
- LOC100833169 (probable calcium-binding protein CML12)
- LOC100823858 (calmodulin-3)
- LOC100841032 (probable calcium-binding protein CML18)
- LOC100844867 (CBL-interacting protein kinase 28)
- LOC100821249 (calcineurin B-like protein 1)
- LOC100835402 (calcineurin B-like protein 4)
- Bradi4g30392
- LOC100825219 (probable calcium-binding protein CML11)
- LOC100822784 (CBL-interacting protein kinase 10)
- LOC100834113 (probable calcium-binding protein CML50)
- LOC100829687 (probable calcium-binding protein CML10)
- LOC100829466 (calcium-dependent protein kinase 20)
- LOC100825663 (calcium-dependent protein kinase 29)
- LOC100832182 (probable calcium-binding protein CML27)
- LOC100835847 (calcium-dependent protein kinase 1)
- LOC100823200 (probable calcium-binding protein CML28)
- LOC100835938 (putative calcium-binding protein CML23)
- Bradi4g02480
- LOC100836554 (CBL-interacting protein kinase 19)
- LOC100824711 (calcineurin B-like protein 7)
- LOC100838159 (CBL-interacting protein kinase 24)
- LOC100836450 (calcium-dependent protein kinase 2)
- LOC100846102 (CBL-interacting protein kinase 8)
- LOC100832481 (calcium-dependent protein kinase 27-like)
- LOC100830445 (CBL-interacting protein kinase 26)
- LOC100836186 (calcium-dependent protein kinase 17)
- LOC100829174 (CBL-interacting protein kinase 5)
- Bradi5g14299
- LOC100830733 (probable calcium-binding protein CML21)
- LOC100837127 (calcium-dependent protein kinase 25)
- LOC100840201 (probable calcium-binding protein CML24)
- LOC100832489 (calcium-dependent protein kinase 25)
- LOC100833790 (probable calcium-binding protein CML41)
- LOC100840059 (CBL-interacting protein kinase 16)
- LOC100839449 (CBL-interacting protein kinase 32)
- LOC100821482 (calcium-dependent protein kinase 2)
- LOC100823469 (CBL-interacting protein kinase 19)
- LOC100830491 (calcium-dependent protein kinase 12)
- LOC100832225 (calcineurin B-like protein 6)
- LOC100836092 (probable calcium-binding protein CML50)
- LOC100831748 (calcium-dependent protein kinase 23)
- LOC100843416 (CBL-interacting protein kinase 25)
- LOC100822134 (calcium-dependent protein kinase 21)
- LOC100840504 (probable calcium-binding protein CML30)
- LOC100845096 (calcineurin B-like protein 6)
- LOC100829491 (calcium-dependent protein kinase 16)
- LOC100839725 (uncharacterized LOC100839725)
- LOC100845939 (calcium-dependent protein kinase 8)
- LOC100830633 (CBL-interacting serine/threonine-protein kinase 21)
- LOC100845430 (CBL-interacting protein kinase 31)
- LOC100832654 (calcium-dependent protein kinase 6)
- Bradi4g43212
- LOC100837022 (calcineurin B-like protein 6)
- LOC100823208 (calcium-dependent protein kinase 9)
- LOC100845888 (putative CBL-interacting protein kinase 13)
- LOC100823371 (calmodulin)
- LOC100833327 (CBL-interacting protein kinase 29)
- LOC100830303 (probable calcium-binding protein CML35)
- LOC100827646 (CBL-interacting protein kinase 7)
- LOC100825822 (calcium-dependent protein kinase 5)
- LOC100823033 (dihydrofolate reductase)
- LOC100829798 (probable calcium-binding protein CML16)
- LOC100826115 (calcium-dependent protein kinase 3)
- Bradi1g06300
- Bradi3g43032
- Bradi1g58400
- LOC100827610 (calcium-dependent protein kinase 11)
- LOC100844141 (calcium-dependent protein kinase 13)
- LOC100829934 (calcium-dependent protein kinase 18)
- LOC100826687 (probable calcium-binding protein CML45)
- Bradi4g26889
- LOC100846918 (calcineurin B-like protein 9)
- LOC100836113 (CBL-interacting protein kinase 9)
- LOC100833415 (CBL-interacting protein kinase 6)
- LOC100824018 (neo-calmodulin)

PEB protein-dependent signalling (18):
- LOC100835593 (CEN-like protein 2)
- LOC100831221 (protein HEADING DATE 3A)
- LOC100846850 (protein HEADING DATE 3A)
- LOC100844906 (CEN-like protein 2)
- LOC100838081 (protein MOTHER of FT and TFL1 homolog 2)
- LOC100834499 (protein HEADING DATE 3A)
- LOC100833687 (protein MOTHER of FT and TFL1 homolog 1)
- LOC100844217 (CEN-like protein 2)
- LOC100846539 (protein TWIN SISTER of FT)
- LOC100823825 (protein TWIN SISTER of FT)
- LOC100823239 (protein FLOWERING LOCUS T)
- LOC100837712 (protein FLOWERING LOCUS T)
- LOC100827075 (protein FLOWERING LOCUS T)
- LOC100838275 (protein HEADING DATE 3A)
- LOC100827772 (protein RICE FLOWERING LOCUS T 1)
- LOC100829142 (protein FLOWERING LOCUS T)
- LOC100834477 (protein MOTHER of FT and TFL1 homolog 1)
- LOC100832001 (protein FLOWERING LOCUS T)

G-protein-dependent signalling (13):
LOC104582355 LOC100823844 LOC100835257 LOC100825317 Bradi3g03350 LOC100833123 LOC100825632 LOC100836212 LOC100823553 LOC100824059 LOC100846151 LOC100830673 LOC100843670

MapMan bin: Multi-process regulation
Identifier: 27
Child terms with annotated genes: Multi-process regulation > circadian clock system (23); Multi-process regulation > TOR (Target Of Rapamycin) signalling (10); Multi-process regulation > UPR (Unfolded Protein Response) signalling (16); Multi-process regulation > RAM (Regulation of Ace2 and Morphogenesis) signalling (15); Multi-process regulation > ppGpp (hyperphosphorylated guanylate) signalling (4); Multi-process regulation > Programmed Cell Death (PCD) system (34); Multi-process regulation > SnRK1-kinase regulatory system (40); Multi-process regulation > Rop-GTPase regulatory system (59); Multi-process regulation > phosphatidylinositol and inositol phosphate system (81); Multi-process regulation > pyrophosphate homeostasis (11); Multi-process regulation > calcium-dependent signalling (115); Multi-process regulation > PEB protein-dependent signalling (18); Multi-process regulation > G-protein-dependent signalling (13)
